photosynthesis light reactions

Organism: Humulus lupulus
Source: HopCyc enzyme list, placed on PMN pathways by enzyme name (computationally predicted pathway/genome database)

Identifier: PWY-101
Pathway class: Electron Transfer Chains; Photosynthesis
Part of: oxygenic photosynthesis
Expected taxonomic range: Cyanobacteriota; Dictyochophyceae; Glaucocystophyceae; Chlorarachniophyceae; Raphidophyceae; Eustigmatophyceae; Dinophyceae; Chromerida; Bacillariophyta; Cryptophyta; Haptophyceae; Xanthophyceae; Chlorophyta; Euglenozoa; Rhodophyta; Phaeophyceae; Chrysophyceae; Bacteria; Viridiplantae
Evidence in the reference record: experimental

Summary (from the reference record of this pathway):
Photosynthesis is composed of two processes, the light reactions and the dark reactions. The light reactions take place in the two photosystems - photosystem I and photosystem II, where light energy is harvested and is used to power the transfer of electrons from water, via a series of electron donors and acceptors, to the final acceptor NADP+, which is reduced to NADPH. The NADPH generated by the light reactions is used for sugar synthesis in the dark reactions. The light reactions also generate a proton motive force across the thylakoid membrane, and the proton gradient is used to synthesize ATP. There are two general chemical reactions involved in the light reactions: water oxidation in photosystem II, and NADP reduction in photosystem I. Both of the photosystems are large multiprotein complexes contained within the thylakoid membranes of all types of plants, algae and cyanobacteria, and both photosystems capture the light by means of large antennae systems, consisting of chlorophylls and carotenoids. Photosystem II (PSII) utilizes solar energy for splitting water molecules, and transfers the electrons obtained from the water molecule via an electron transfer chain that ends with a plastoquinone. The excitation of the photosystem II reaction center (RC) via light absorption by chlorophylls in the antenna drives the transfer of a very high potential electron from the cluster of four chlorophylls bound to the D1- and D2-proteins (known as P680) to a pheophytin acceptor, resulting in a P680* radical. The radical transfers the electron to a firmly bound a plastoquinone (PQ) called QA, which transfers it to a second, not firmly bound PQ, called QB. When QB is fully reduced and protonated to PLASTOQUINOL-1 (PQH2) form, it diffuses from the QB-binding site into the lipid matrix of the membrane (for more information see photosystem II). The path between the two photosystems is not direct. The QB plastoquinone first transfers the electrons to a third complex, the plastoquinol--plastocyanin reductase (better known as the cytochrome b6f complex monomer), where the electrons are transferred to the protein plastocyanin. Finally plastocyanin travels to photosystem I, and delivers the electrons to one of its components, P700, which is located on the inside of the thylakoids (the lumen). photosystem I (PS I) catalyzes the light driven electron transfer from plastocyanin to a ferredoxin, which is on the stromal side of the membrane. As in photosystem II, photosystem I performs both light capturing and electron transfer. The light capturing is performed by the large antenna system that consists of 90 antenna chlorophylls and 22 carotenoids. The electron transport chain consists of six chlorophylls, two phylloquinones and three [4Fe-4S] iron-sulfur clusters. The electron transfer chain of PS I starts with P700, a heterodimer of a chlorophyll a and a chlorophyll a' (the C13 epimer of chlorophyll a). As in photosystem II, a high energy electron is removed from P700 after excitation by light, and that electron is transferred through the system. The role of the electron delivered from photosystem II by plastocyanin is to re-reduce P700. From P700 the electron is transferred stepwise to A (a chlorophyll a molecule), A0 (another chlorophyll a molecule), A1 (a phylloquinone molecule) and then through three 4Fe4S clusters, named FX, FA and FB. From the terminal 4Fe4S cluster, FB, the electron is transferred to the 2Fe2S cluster of a ferredoxin, which leaves photosystem I and transfers the electron to the ferredoxin-NADP oxidoreductase (EC 1.18.1.2), where NADP+ is finally reduced to NADPH. Under conditions of iron limitation, a flavodoxin may replace the ferredoxin [PMID 15977059]. Cyanobacterial PS I can exist in both trimeric and monomeric forms. The trimeric form has been shown to be the prominent oligomeric state at low light intensity. The monomeric unit of PSI from Synechococcus elongatus consists of 12 protein subunits, to which 127 cofactors are non-covalently bound. Some components of photosystem I and photosystem II in plants are different from those in photosynthetic microbes.

Reactions in order:
1. hν [cytosol] + 2 plastoquinone + 4 H+ [out] + 2 H2O [in] => 2 plastoquinol + 4 H+ [in] + dioxygen [in] (EC 1.10.3.9; PSII-RXN)
   enzyme: photosystem II, encoded by 003450F.G12, 001221F.G60, 002262F.G22, 000846F.G6, 001254F.G11, 000075F.G41, 012009F.G1, 002373F.G18, 004343F.G11, 000016F.G5, 011852F.G1, 001373F.G5, 000324F.G29, 004381F.G5, 005691F.G5, 002211F.G12, 012033F.G1, 005691F.G4, 011740F.G1, 011994F.G3, 003025F.G11, 001375F.G17, 000352F.G13, 002113F.G6, 011280F.G4, 001703F.G2, 006949F.G7, 003256F.G13, 011949F.G1, 011392F.G4, 000433F.G29, 001375F.G21, 001078F.G8, 006404F.G9, 000383F.G23, 002373F.G19, 009114F.G1, 003370F.G1, 003157F.G24, 006977F.G1, 005756F.G6, 001164F.G5, 007826F.G5, 002121F.G2, 006306F.G16, 004381F.G4, 003334F.G16, 003521F.G12, 002391F.G17, 000720F.G25, 004343F.G12, 011147F.G2, 005282F.G2, 006917F.G6
2. a plastoquinol + 2 oxidized plastocyanin [in] + 2 H+ [out] => a plastoquinone + 4 H+ [in] + 2 reduced plastocyanin [in] (EC 7.1.1.6; PLASTOQUINOL--PLASTOCYANIN-REDUCTASE-RXN)
   enzyme: plastoquinol-plastocyanin reductase, encoded by 002277F.G15, 006404F.G7, 000788F.G11, 004119F.G11, 002834F.G1
3. hν [cytosol] + a reduced plastocyanin [in] + an oxidized ferredoxin [iron-sulfur] cluster [out] => an oxidized plastocyanin [in] + a reduced ferredoxin [iron-sulfur] cluster [out] (EC 1.97.1.12; RXN-15479)
   enzyme: photosystem I, encoded by 000282F.G9, 002552F.G14, 002530F.G31, 011852F.G3, 011703F.G1, 004595F.G18, 000838F.G4, 008164F.G9, 005617F.G6, 006623F.G14, 011392F.G3, 000889F.G13, 001254F.G13, 011852F.G2, 003309F.G39, 011147F.G1, 007175F.G1, 000946F.G17, 001254F.G15, 000838F.G5, 008999F.G3, 011703F.G2, 000838F.G7, 000708F.G10, 000548F.G31, 003215F.G31, 011392F.G2, 000823F.G38, 000533F.G20, 001161F.G16, 000316F.G14, 004381F.G3
4. NADP+ [out] + H+ [out] + 2 reduced ferredoxin [iron-sulfur] cluster [out] <=> 2 oxidized ferredoxin [iron-sulfur] cluster [out] + NADPH [out] (EC 1.18.1.2; 1.18.1.2-RXN)
   enzyme: ferredoxin-NADP+ reductase, encoded by 002603F.G43, 002603F.G44, 007537F.G3, 002721F.G29, 002603F.G33, 002721F.G42, 008978F.G2, 009356F.G8, 002603F.G27, 000029F.G66, 002603F.G26, 002721F.G25, 002721F.G27, 002603F.G35, 002603F.G37, 002603F.G38, 002603F.G6, 002603F.G34, 002603F.G36, 002721F.G28, 002603F.G12, 007537F.G5, 002721F.G36, 002603F.G18, 003247F.G41, 008978F.G4, 002721F.G30, 008978F.G7, 008978F.G5

Genes (120): 003450F.G12, 001221F.G60, 002262F.G22, 000846F.G6, 001254F.G11, 000075F.G41, 012009F.G1, 002373F.G18, 004343F.G11, 000016F.G5, 011852F.G1, 001373F.G5, 000324F.G29, 004381F.G5, 005691F.G5, 002211F.G12, 012033F.G1, 005691F.G4, 011740F.G1, 011994F.G3, 003025F.G11, 001375F.G17, 000352F.G13, 002113F.G6, 011280F.G4, 001703F.G2, 006949F.G7, 003256F.G13, 011949F.G1, 011392F.G4, 000433F.G29, 001375F.G21, 001078F.G8, 006404F.G9, 000383F.G23, 002373F.G19, 009114F.G1, 003370F.G1, 003157F.G24, 006977F.G1, 005756F.G6, 001164F.G5, 007826F.G5, 002121F.G2, 006306F.G16, 004381F.G4, 003334F.G16, 003521F.G12, 002391F.G17, 000720F.G25, 004343F.G12, 011147F.G2, 005282F.G2, 006917F.G6, 002277F.G15, 006404F.G7, 000788F.G11, 004119F.G11, 002834F.G1, 000282F.G9, 002552F.G14, 002530F.G31, 011852F.G3, 011703F.G1, 004595F.G18, 000838F.G4, 008164F.G9, 005617F.G6, 006623F.G14, 011392F.G3, 000889F.G13, 001254F.G13, 011852F.G2, 003309F.G39, 011147F.G1, 007175F.G1, 000946F.G17, 001254F.G15, 000838F.G5, 008999F.G3, 011703F.G2, 000838F.G7, 000708F.G10, 000548F.G31, 003215F.G31, 011392F.G2, 000823F.G38, 000533F.G20, 001161F.G16, 000316F.G14, 004381F.G3, 002603F.G43, 002603F.G44, 007537F.G3, 002721F.G29, 002603F.G33, 002721F.G42, 008978F.G2, 009356F.G8, 002603F.G27, 000029F.G66, 002603F.G26, 002721F.G25, 002721F.G27, 002603F.G35, 002603F.G37, 002603F.G38, 002603F.G6, 002603F.G34, 002603F.G36, 002721F.G28, 002603F.G12, 007537F.G5, 002721F.G36, 002603F.G18, 003247F.G41, 008978F.G4, 002721F.G30, 008978F.G7, 008978F.G5
